# Two-component system - Desulfomonile tiedjei
KEGG pathway dti02020
Organism: Desulfomonile tiedjei (Prokaryotes > Bacteria > Thermodesulfobacteriota > Desulfomonile)
Projected from a reference pathway through KEGG orthologs, so not all of it need apply to this organism.
Class: Environmental Information Processing > Signal transduction

## Interactions and regulation (reference wiring, genes placed by orthology)
* Key: -> activation, -| inhibition, => induced expression, =| repressed expression, --- binding, -+- dissociation, ..> indirect effect, -/- lost interaction, ... state change.
* Orthophosphate is linked to Desti_5066 [phoR] (relation type not given)
* Desti_5066 [phoR] -> Desti_1009 [phoB] (phosphorylation)
* Desti_1009 [phoB] => Desti_0956 [ALP]
* Desti_1847 [cpxR]/Desti_4446 [cpxR]/Desti_4545 [cpxR] => Desti_0562 [degP] group (Desti_0562 [degP], Desti_1220 [degP], Desti_1936 [degP], Desti_2369 [degP], Desti_3885 [degP])
* Desti_3533 [baeS] -> Desti_3534 [baeR] (phosphorylation)
* Desti_3534 [baeR] =| Desti_1031 [mdtA]/Desti_2648 [mdtA]
* Potassium cation -> Desti_1870 [kdpD]

## Genes
* Desti_5066: PAS domain S-box [K07636; EC 2.7.13.3]
* Desti_1009: response regulator with CheY-like receiver domain and winged-helix DNA-binding domain [K07657]
* Desti_0956: Alkaline phosphatase [K01077; EC 3.1.3.1]
* Desti_0468: ABC-type phosphate transport system, periplasmic component [K02040]
* Desti_0973: phosphate ABC transporter substrate-binding protein, PhoT family [K02040]
* Desti_2237: hypothetical protein [K02040]
* Desti_2795: phosphate ABC transporter substrate-binding protein, PhoT family [K02040]
* Desti_3544: phosphate ABC transporter substrate-binding protein, PhoT family [K02040]
* Desti_3548: phosphate ABC transporter substrate-binding protein, PhoT family [K02040]
* Desti_5062: phosphate ABC transporter substrate-binding protein, PhoT family [K02040]
* Desti_5550: phosphate ABC transporter substrate-binding protein, PhoT family [K02040]
* Desti_1847: response regulator with CheY-like receiver, AAA-type ATPase, and DNA-binding domains [K07662]
* Desti_4446: response regulator with CheY-like receiver, AAA-type ATPase, and DNA-binding domains [K07662]
* Desti_4545: response regulator with CheY-like receiver, AAA-type ATPase, and DNA-binding domains [K07662]
* Desti_0562: periplasmic serine protease, Do/DeqQ family [K04771; EC 3.4.21.107]
* Desti_1220: trypsin-like serine protease with C-terminal PDZ domain [K04771; EC 3.4.21.107]
* Desti_1936: periplasmic serine protease, Do/DeqQ family [K04771; EC 3.4.21.107]
* Desti_2369: trypsin-like serine protease with C-terminal PDZ domain [K04771; EC 3.4.21.107]
* Desti_3885: trypsin-like serine protease with C-terminal PDZ domain [K04771; EC 3.4.21.107]
* Desti_3533: signal transduction histidine kinase [K07642; EC 2.7.13.3]
* Desti_3534: response regulator with CheY-like receiver domain and winged-helix DNA-binding domain [K07664]
* Desti_1031: RND family efflux transporter, MFP subunit [K07799]
* Desti_2648: RND family efflux transporter, MFP subunit [K07799]
* Desti_2269: membrane-fusion protein [K07798]
* Desti_4474: membrane-fusion protein [K07798]
* Desti_2268: putative silver efflux pump [K07787]
* Desti_4473: putative silver efflux pump [K07787]
* Desti_1870: universal stress family protein,osmosensitive K+ channel His kinase [K07646; EC 2.7.13.3]
* Desti_1867: K+-transporting ATPase, KdpA [K01546]
* Desti_1868: K+-transporting ATPase,
* Desti_1869: K+-transporting ATPase,
